Organism: Ananas comosus
Source: MapMan bin assignment (PLAZA 5.0)

Genes assigned to this bin (2):
- LOC109706634 (glutamate--tRNA ligase, chloroplastic/mitochondrial-like)
- Aco025417

MapMan bin: Coenzyme metabolism > tetrapyrrol biosynthesis > 5-aminolevulinic acid formation > glutamyl-tRNA synthetase (GluRS)
Identifier: 7.12.1.1
Parent bin: Coenzyme metabolism > tetrapyrrol biosynthesis > 5-aminolevulinic acid formation
